TRNA-queuosine biosynthesis in Pueribacillus theae

Class: tRNA modification. Proteins placed by automatic annotation (unreviewed entries).

Member: tRNA-guanosine(34) preQ1 transglycosylase (EC 2.4.2.29). Genes: tgt (DCC39_10615, A0A2U1K191)
  7-aminomethyl-7-carbaguanine + guanosine(34) in tRNA = 7-aminomethyl-7-carbaguanosine(34) in tRNA + guanine [RHEA:24104]
Member: S-adenosylmethionine:tRNA ribosyltransferase-isomerase (EC 2.4.99.17). Genes: queA (DCC39_10610, A0A2U1K018)
  7-aminomethyl-7-carbaguanosine(34) in tRNA + S-adenosyl-L-methionine = epoxyqueuosine(34) in tRNA + adenine + L-methionine + 2 H(+) [RHEA:32155]
